Solute transport > carrier-mediated transport > MFS superfamily > SP family > polyol/monosaccharide transporter (PLT)
Oryza sativa ssp. japonica, MapMan bin assignment (PLAZA 5.0)

Identifier: 24.2.2.1.7
Parent bin: Solute transport > carrier-mediated transport > MFS superfamily > SP family

Genes assigned to this bin (12):
LOC107276655, LOC4324003, LOC4331945, LOC4336476, LOC4337417, LOC4337418, LOC4343728, LOC4343729, LOC4348440, LOC4350983, LOC4352329, LOC4352335
